NAD(+) biosynthesis in Tritonibacter aquimaris

Class: Cofactor biosynthesis. Proteins placed by automatic annotation (unreviewed entries).

Sub-pathway: iminoaspartate from L-aspartate (oxidase route)
Step 1 of 1: L-aspartate oxidase (EC 1.4.3.16). Genes: GG681_06110 (A0A844ASH5)
  L-aspartate + O2 = iminosuccinate + H2O2 [RHEA:25876]

Sub-pathway: nicotinate D-ribonucleotide from nicotinate
Step 1 of 1: nicotinate phosphoribosyltransferase (EC 6.3.4.21). Genes: pncB (GG681_05330, A0A844AVV5)
  5-phospho-alpha-D-ribose 1-diphosphate + nicotinate + ATP + H2O = nicotinate beta-D-ribonucleotide + ADP + phosphate + diphosphate [RHEA:36163]

Sub-pathway: quinolinate from iminoaspartate
Step 1 of 1: quinolinate synthase (EC 2.5.1.72). Genes: nadA (GG681_06105, A0A844ARB7)
  iminosuccinate + dihydroxyacetone phosphate = quinolinate + phosphate + 2 H2O + H(+) [RHEA:25888]

Sub-pathway: nicotinate D-ribonucleotide from quinolinate
Step 1 of 1: nicotinate-nucleotide diphosphorylase (carboxylating) (EC 2.4.2.19). Genes: nadC (GG681_06115, A0A844AL65)
  nicotinate beta-D-ribonucleotide + CO2 + diphosphate = quinolinate + 5-phospho-alpha-D-ribose 1-diphosphate + 2 H(+) [RHEA:12733]

Sub-pathway: deamido-NAD(+) from nicotinate D-ribonucleotide
Step 1 of 1: nicotinate-nucleotide adenylyltransferase (EC 2.7.7.18). Genes: nadD (GG681_08170, A0A844ASC2)
  nicotinate beta-D-ribonucleotide + ATP + H(+) = deamido-NAD(+) + diphosphate [RHEA:22860]

Sub-pathway: NAD(+) from deamido-NAD(+) (L-Gln route)
Step 1 of 1: NAD(+) synthase (glutamine-hydrolyzing) (EC 6.3.5.1). Genes: nadE (GG681_14050, A0A844ART9)
  deamido-NAD(+) + L-glutamine + ATP + H2O = L-glutamate + AMP + diphosphate + NAD(+) + H(+) [RHEA:24384]
